D-tagatose 6-phosphate degradation in Anaerotignum lactatifermentans DSM 14214

Class: Carbohydrate metabolism. Proteins placed by automatic annotation (unreviewed entries).

Sub-pathway: D-glyceraldehyde 3-phosphate and glycerone phosphate from D-tagatose 6-phosphate
Step 1 of 2: tagatose-6-phosphate kinase (EC 2.7.1.144). Genes: SAMN02745138_02595 (A0A1M6WJC5)
  D-tagatofuranose 6-phosphate + ATP = D-tagatofuranose 1,6-bisphosphate + ADP + H(+) [RHEA:12420]
